# RNA biosynthesis > RNA polymerase II-dependent transcription > transcription co-activation > TFIId complex > TATA-box-binding component

Organism: Calamus simplicifolius
Source: MapMan bin assignment (PLAZA 5.0)

Genes assigned to this bin (3):
- CALSI_Maker00006014
- CALSI_Maker00034681
- CALSI_Maker00045050

Identifier: 15.3.4.2.1
Parent bin: RNA biosynthesis > RNA polymerase II-dependent transcription > transcription co-activation > TFIId complex
